Adenosylcobalamin biosynthesis in Brucella rhizosphaerae

Class: Cofactor biosynthesis. Proteins placed by automatic annotation (unreviewed entries).

Sub-pathway: cob(II)yrinate a,c-diamide from precorrin-2 (aerobic route)
Step 9 of 10: hydrogenobyrinic acid a,c-diamide synthase (glutamine-hydrolyzing) (EC 6.3.5.9). Genes: cobB (CEV32_0809, A0A256FDA1)
  hydrogenobyrinate + 2 L-glutamine + 2 ATP + 2 H2O = hydrogenobyrinate a,c-diamide + 2 L-glutamate + 2 ADP + 2 phosphate + 2 H(+) [RHEA:12544]

Sub-pathway: cob(II)yrinate a,c-diamide from sirohydrochlorin (anaerobic route)
Step 6 of 10: cobalt-precorrin-5B (C(1))-methyltransferase (EC 2.1.1.195). Genes: cbiD (CEV32_0811, A0A256FCW0)
  Co-precorrin-5B + S-adenosyl-L-methionine = Co-precorrin-6A + S-adenosyl-L-homocysteine [RHEA:26285]

Sub-pathway: adenosylcobalamin from cob(II)yrinate a,c-diamide
Step 2 of 7: corrinoid adenosyltransferase (EC 2.5.1.17). Genes: CEV32_1730 (A0A256F4F2), cobO (CEV32_0820, A0A256FCP7)
  2 cob(II)yrinate a,c diamide + reduced [electron-transfer flavoprotein] + 2 ATP = 2 adenosylcob(III)yrinate a,c-diamide + 2 triphosphate + oxidized [electron-transfer flavoprotein] + 3 H(+) [RHEA:11528]
  2 cob(II)alamin + reduced [electron-transfer flavoprotein] + 2 ATP = 2 adenosylcob(III)alamin + 2 triphosphate + oxidized [electron-transfer flavoprotein] + 3 H(+) [RHEA:28671]
Step 5 of 7: adenosylcobinamide-phosphate guanylyltransferase (EC 2.7.7.62); adenosylcobinamide kinase (EC 2.7.1.156). Genes: cobP (CEV32_0823, A0A256FD29)
  adenosylcob(III)inamide phosphate + GTP + H(+) = adenosylcob(III)inamide-GDP + diphosphate [RHEA:22712]
  adenosylcob(III)inamide + ATP = adenosylcob(III)inamide phosphate + ADP + H(+) [RHEA:15769]
  adenosylcob(III)inamide + GTP = adenosylcob(III)inamide phosphate + GDP + H(+) [RHEA:15765]
Step 7 of 7: adenosylcobinamide-GDP ribazoletransferase (EC 2.7.8.26). Genes: cobS (CEV32_0306, A0A256FHR2)
  alpha-ribazole + adenosylcob(III)inamide-GDP = adenosylcob(III)alamin + GMP + H(+) [RHEA:16049]
  alpha-ribazole 5'-phosphate + adenosylcob(III)inamide-GDP = adenosylcob(III)alamin 5'-phosphate + GMP + H(+) [RHEA:23560]

Not placed at a step:
Member: threonine-phosphate decarboxylase (EC 4.1.1.81). Genes: CEV32_0808 (A0A256FCP3)
  O-phospho-L-threonine + H(+) = (R)-1-aminopropan-2-yl phosphate + CO2 [RHEA:11492]
Other members. Genes: CEV32_0800 (A0A256FCM2), cbiT (CEV32_0798, A0A256FCN7), cobJ (CEV32_0802, A0A256FCN8), cobK (CEV32_0812, A0A256FCQ0), cobD (CEV32_0807, A0A256FCR5), cobQ (CEV32_0827, A0A256FCT9), cobI (CEV32_0801, A0A256FCU8), cobM (CEV32_0813, A0A256FD15)
